Osteoclast differentiation - Papio anubis (olive baboon)
KEGG pathway panu04380
Organism: Papio anubis (olive baboon) (Eukaryotes > Animals > Mammals > Primates)
Derived from the reference map by orthology, which does not show that the pathway is active here.
Class: Organismal Systems > Development and regeneration

Interactions and regulation (reference wiring, genes placed by orthology):
Key: -> activation, -| inhibition, => induced expression, =| repressed expression, --- binding, -+- dissociation, ..> indirect effect, -/- lost interaction, ... state change.
CSF1 -> CSF1R
CSF1R -> GRB2; PIK3R1 group (PIK3R1, PIK3R3, PIK3R2, PIK3CD, PIK3CA, PIK3CB) (indirect effect)
GRB2 -> MAPK3/MAPK1 (indirect effect)
PIK3R1 group -> AKT2/AKT3/AKT1 (indirect effect)
IFNG -> IFNGR1/IFNGR2
IFNGR1/IFNGR2 -> STAT1 (indirect effect)
STAT1 -| TRAF6/TRAF2 (indirect effect)
TRAF6/TRAF2 -> the complex of MAP3K7 + TAB1/TAB2
TRAF6/TRAF2 --- LCK/FYN; GAB2
TRAF6/TRAF2 -> RAC1; MAP3K14 (indirect effect)
LCK/FYN -> PIK3R1 group (indirect effect)
MAP3K14 -> CHUK (phosphorylation)
CHUK -> RELB/NFKB2 (phosphorylation)
RELB/NFKB2 => NFATC1; IFNB1
GAB2 --- PLCG2
RAC1 -> NOX1 group (NOX1, NCF2, NCF1, NCF4, 101005729 [CYBA])
IL1A/IL1B -> IL1R1
IL1R1 -> TRAF6/TRAF2 (indirect effect)
CYLD -| TRAF6/TRAF2
CYLD --- SQSTM1
SQSTM1 --- TRAF6/TRAF2
TGFB1/TGFB2 -> TGFBR1/TGFBR2
TNFRSF11B -| TNFSF11
TNFSF11 -> TNFRSF11A
TNFRSF11A -> TRAF6/TRAF2
TNFRSF11A -> BTK/TEC (indirect effect)
TNFRSF11A -> FCGR1A group (FCGR1A, FCGR2A, FCGR2B, FCGR3A); TYROBP (phosphorylation, indirect effect)
BTK/TEC -> PLCG2 (phosphorylation)
BTK/TEC --- BLNK/LCP2
BLNK/LCP2 --- PLCG2
TNFRSF1A -> TRAF6/TRAF2
FHL2 -| TRAF6/TRAF2
MAP3K7 -> MAP2K1; MAP2K6; MAP2K7 (phosphorylation, indirect effect)
MAP3K7 -> IKBKB (phosphorylation)
IKBKB phosphorylates NFKBIA
NFKBIA -+- NFKB1/RELA
NFKB1/RELA => NFATC1; IFNB1
MAP2K6 -> MAPK12 group (MAPK12, MAPK11, MAPK14, MAPK13) (phosphorylation)
MAPK12 group -> FOS group (FOS, FOSL1, FOSL2, FOSB, JUN, JUND, JUNB) (phosphorylation)
FOS group => NFATC1; IFNB1; CTSK; ACP5; CALCR; ITGB3
MAP2K7 -> MAPK10/MAPK8/MAPK9 (phosphorylation)
MAPK10/MAPK8/MAPK9 -> FOS group (phosphorylation)
the complex of OSCAR group (OSCAR, LILRA5, 101002234 [LILR], 101002582 [LILR], 101004814 [LILR], 101006962 [LILR], 101016809 [LILR], 101022334 [LILR], 103875530 [LILR], 116271728 [LILR], 116271753 [LILR], 116272924 [LILR], 116273382 [LILR]) + FCGR1A group --- SYK
SYK -> BLNK/LCP2 (phosphorylation)
the complex of TREM2/SIRPB1/SIRPA + TYROBP --- SYK
Hydrogen peroxide -> MAPK12 group; MAPK10/MAPK8/MAPK9 (indirect effect)
PPP3CA group (PPP3CA, PPP3CB, PPP3CC, PPP3R2, PPP3R1) -> NFATC1 (dephosphorylation)
NFATC1 => CTSK; ACP5; CALCR; ITGB3
IFNB1 -> IFNAR1/IFNAR2
IFNAR1/IFNAR2 --- JAK1/TYK2
JAK1/TYK2 -> STAT1/STAT2 (phosphorylation)
STAT1/STAT2 --- IRF9
IRF9 -| FOS (indirect effect)
SOCS1/SOCS3 --- JAK1/TYK2
PPARG => FOS

Genes:
PIK3CD (101002278): LOW QUALITY PROTEIN: phosphatidylinositol 4,5-bisphosphate 3-kinase catalytic subunit delta isoform [K00922; EC 2.7.1.153]
PIK3CA (101004976): phosphatidylinositol 4,5-bisphosphate 3-kinase catalytic subunit alpha isoform isoform X1 [K00922; EC 2.7.1.153]
PIK3CB (101008699): phosphatidylinositol 4,5-bisphosphate 3-kinase catalytic subunit beta isoform isoform X1 [K00922; EC 2.7.1.153]
CTSK (101022150): cathepsin K [K01371; EC 3.4.22.38]
NFKB1 (101026781): nuclear factor NF-kappa-B p105 subunit isoform X6 [K02580]
PIK3R1 (100510873): phosphatidylinositol 3-kinase regulatory subunit alpha isoform X4 [K02649]
PIK3R3 (101002971): phosphatidylinositol 3-kinase regulatory subunit gamma isoform X1 [K02649]
PIK3R2 (101009981): phosphatidylinositol 3-kinase regulatory subunit beta [K02649]
TNFRSF1A (101013835): tumor necrosis factor receptor superfamily member 1A [K03158]
TRAF2 (101017914): LOW QUALITY PROTEIN: TNF receptor-associated factor 2 [K03173; EC 2.3.2.27]
TRAF6 (101002649): TNF receptor-associated factor 6 [K03175; EC 2.3.2.27]
PPP3CA (101024785): serine/threonine-protein phosphatase 2B catalytic subunit alpha isoform isoform X1 [K04348; EC 3.1.3.16]
PPP3CB (101025310): serine/threonine-protein phosphatase 2B catalytic subunit beta isoform isoform X4 [K04348; EC 3.1.3.16]
PPP3CC (101026693): serine/threonine-protein phosphatase 2B catalytic subunit gamma isoform isoform X4 [K04348; EC 3.1.3.16]
GRB2 (101002675): growth factor receptor-bound protein 2 [K04364]
MAP2K1 (101008394): dual specificity mitogen-activated protein kinase kinase 1 isoform X1 [K04368; EC 2.7.12.2]
MAPK3 (101006756): mitogen-activated protein kinase 3 isoform X1 [K04371; EC 2.7.11.24]
MAPK1 (101012041): mitogen-activated protein kinase 1 [K04371; EC 2.7.11.24]
FOS (101021141): proto-oncogene c-Fos isoform X1 [K04379]
IL1A (101023088): interleukin-1 alpha isoform X1 [K04383]
IL1R1 (101003909): interleukin-1 receptor type 1 [K04386]
TGFBR2 (101023107): TGF-beta receptor type-2 isoform X2 [K04388; EC 2.7.11.30]
RAC1 (101003935): ras-related C3 botulinum toxin substrate 1 isoform X1 [K04392]
TAB1 (101011339): TGF-beta-activated kinase 1 and MAP3K7-binding protein 1 isoform X1 [K04403]
TAB2 (100997900): TGF-beta-activated kinase 1 and MAP3K7-binding protein 2 isoform X1 [K04404]
MAP3K7 (101013055): mitogen-activated protein kinase kinase kinase 7 isoform X1 [K04427; EC 2.7.11.25]
MAP2K7 (101011807): dual specificity mitogen-activated protein kinase kinase 7 isoform X1 [K04431; EC 2.7.12.2]
MAP2K6 (101001515): dual specificity mitogen-activated protein kinase kinase 6 isoform X4 [K04433; EC 2.7.12.2]
MAPK10 (101005010): mitogen-activated protein kinase 10 isoform X3 [K04440; EC 2.7.11.24]
MAPK8 (101019884): mitogen-activated protein kinase 8 isoform X1 [K04440; EC 2.7.11.24]
MAPK9 (101022320): mitogen-activated protein kinase 9 isoform X1 [K04440; EC 2.7.11.24]
MAPK12 (101001103): mitogen-activated protein kinase 12 isoform X2 [K04441; EC 2.7.11.24]
MAPK11 (101002393): mitogen-activated protein kinase 11 [K04441; EC 2.7.11.24]
MAPK14 (101024189): mitogen-activated protein kinase 14 isoform X1 [K04441; EC 2.7.11.24]
MAPK13 (101024771): mitogen-activated protein kinase 13 [K04441; EC 2.7.11.24]
NFATC1 (100997330): nuclear factor of activated T-cells, cytoplasmic 1 [K04446]
JUN (101010894): transcription factor AP-1 [K04448]
JUND (101016412): transcription factor jun-D [K04449]
AKT2 (100381179): RAC-beta serine/threonine-protein kinase [K04456; EC 2.7.11.1]
AKT3 (100997634): RAC-gamma serine/threonine-protein kinase isoform X1 [K04456; EC 2.7.11.1]
AKT1 (101000402): RAC-alpha serine/threonine-protein kinase isoform X1 [K04456; EC 2.7.11.1]
MAP3K14 (101024657): mitogen-activated protein kinase kinase kinase 14 [K04466; EC 2.7.11.25]
CHUK (100998877): inhibitor of nuclear factor kappa-B kinase subunit alpha isoform X1 [K04467; EC 2.7.11.10]
NFKB2 (101020366): nuclear factor NF-kappa-B p100 subunit isoform X4 [K04469]
FOSL1 (101008571): fos-related antigen 1 [K04502]
IL1B (101023446): interleukin-1 beta [K04519]
CALCR (101008820): calcitonin receptor [K04576]
TGFBR1 (101016512): TGF-beta receptor type-1 isoform X2 [K04674; EC 2.7.11.30]
IFNG (100126724): interferon gamma precursor [K04687]
IRF9 (101020807): interferon regulatory factor 9 isoform X1 [K04693]
SOCS1 (101008144): suppressor of cytokine signaling 1 [K04694]
SOCS3 (101007066): suppressor of cytokine signaling 3 [K04696]
NFKBIA (101023751): NF-kappa-B inhibitor alpha [K04734]
RELA (101017078): transcription factor p65 isoform X1 [K04735]
ITPR1 (101017317): inositol 1,4,5-trisphosphate receptor type 1 isoform X1 [K04958]
ITPR2 (101023200): inositol 1,4,5-trisphosphate receptor type 2 isoform X1 [K04959]
ITPR3 (101001272): inositol 1,4,5-trisphosphate receptor type 3 isoform X1 [K04960]
CSF1R (101008957): macrophage colony-stimulating factor 1 receptor [K05090; EC 2.7.10.1]
IFNAR1 (100137245): interferon alpha/beta receptor 1 [K05130]
IFNAR2 (100137545): interferon alpha/beta receptor 2 precursor [K05131]
IFNGR1 (101000704): interferon gamma receptor 1 isoform X1 [K05132]
IFNGR2 (100137246): interferon gamma receptor 2 precursor [K05133]
TNFRSF11A (101022304): tumor necrosis factor receptor superfamily member 11A [K05147]
TNFRSF11B (101002133): tumor necrosis factor receptor superfamily member 11B [K05148]
IFNB1 (101024523): interferon beta [K05415]
CSF1 (101016725): macrophage colony-stimulating factor 1 isoform X1 [K05453]
TNFSF11 (101026064): tumor necrosis factor ligand superfamily member 11 [K05473]
FYN (101003717): tyrosine-protein kinase Fyn isoform X1 [K05703; EC 2.7.10.2]
ATP2A1 (100999076): LOW QUALITY PROTEIN: sarcoplasmic/endoplasmic reticulum calcium ATPase 1 [K05853; EC 7.2.2.10]
ATP2A3 (101009959): sarcoplasmic/endoplasmic reticulum calcium ATPase 3 isoform X1 [K05853; EC 7.2.2.10]
ATP2A2 (101021063): LOW QUALITY PROTEIN: sarcoplasmic/endoplasmic reticulum calcium ATPase 2 [K05853; EC 7.2.2.10]
SYK (101024880): tyrosine-protein kinase SYK isoform X6 [K05855; EC 2.7.10.2]
LCK (101006803): tyrosine-protein kinase Lck isoform X1 [K05856; EC 2.7.10.2]
PLCG2 (101004091): 1-phosphatidylinositol 4,5-bisphosphate phosphodiesterase gamma-2 isoform X1 [K05859; EC 3.1.4.11]
CAMK4 (101009081): calcium/calmodulin-dependent protein kinase type IV isoform X3 [K05869; EC 2.7.11.17]
PPP3R2 (101004981): calcineurin subunit B type 2 [K06268]
PPP3R1 (103877032): calcineurin subunit B type 1 [K06268]
FCGR3A (100126738): low affinity immunoglobulin gamma Fc region receptor III precursor [K06463]
FCGR2A (101009922): low affinity immunoglobulin gamma Fc region receptor II-a isoform X1 [K06472]
ITGB3 (101012095): integrin beta-3 [K06493]
FCGR1A (101003793): high affinity immunoglobulin gamma Fc receptor I isoform X2 [K06498]
101002234: leukocyte immunoglobulin-like receptor [K06512]
101002582: leukocyte immunoglobulin-like receptor [K06512]
101004814: leukocyte immunoglobulin-like receptor [K06512]
101006962: leukocyte immunoglobulin-like receptor [K06512]
101016809: leukocyte immunoglobulin-like receptor [K06512]
101022334: leukocyte immunoglobulin-like receptor [K06512]
103875530: leukocyte immunoglobulin-like receptor [K06512]
LILRA5 (103880198): LOW QUALITY PROTEIN: leukocyte immunoglobulin-like receptor subfamily A member 5 [K06512]
116271728: leukocyte immunoglobulin-like receptor [K06512]
116271753: leukocyte immunoglobulin-like receptor [K06512]
116272924: leukocyte immunoglobulin-like receptor [K06512]
116273382: leukocyte immunoglobulin-like receptor [K06512]
SIRPB1 (101013115): signal-regulatory protein beta-1 isoform X1 [K06551]
SIRPA (101014680): tyrosine-protein phosphatase non-receptor type substrate 1 isoform X2 [K06551]
IKBKB (101016447): inhibitor of nuclear factor kappa-B kinase subunit beta isoform X5 [K07209; EC 2.7.11.10]
LCP2 (101017970): lymphocyte cytosolic protein 2 [K07361]
TEC (101000602): tyrosine-protein kinase Tec [K07364; EC 2.7.10.2]
BTK (101008275): tyrosine-protein kinase BTK isoform X1 [K07370; EC 2.7.10.2]
BLNK (101007827): B-cell linker protein isoform X1 [K07371]
TYROBP (101015351): TYRO protein tyrosine kinase binding protein [K07992]
NOX1 (100999821): NADPH oxidase 1 isoform X1 [K08008]
101005729: cytochrome b-245, alpha polypeptide [K08009]
NCF2 (101007374): neutrophil cytosol factor 2 isoform X1 [K08010]
NCF1 (101020657): neutrophil cytosol factor 1 [K08011]
NCF4 (101006767): neutrophil cytosol factor 4 isoform X2 [K08012]
GAB2 (101021815): GRB2-associated-binding protein 2 isoform X2 [K08091]
PPARG (101012073): peroxisome proliferator-activated receptor gamma isoform X1 [K08530]
CYLD (101002814): ubiquitin carboxyl-terminal hydrolase CYLD isoform X2 [K08601; EC 3.4.19.12]
JUNB (101004783): transcription factor jun-B [K09028]
FOSB (100998032): protein FosB [K09029]
FOSL2 (101014224): fos-like antigen 2 [K09030]
RELB (101019033): transcription factor RelB isoform X1 [K09253]
SPI1 (101023581): transcription factor PU.1 isoform X4 [K09438]
MITF (101010790): microphthalmia-associated transcription factor isoform X3 [K09455]
JAK1 (101002872): tyrosine-protein kinase JAK1 isoform X1 [K11217; EC 2.7.10.2]
TYK2 (101020681): non-receptor tyrosine-protein kinase TYK2 isoform X1 [K11219; EC 2.7.10.2]
STAT1 (101005886): signal transducer and activator of transcription 1-alpha/beta [K11220]
STAT2 (101011342): LOW QUALITY PROTEIN: signal transducer and activator of transcription 2 [K11221]
FCGR2B (101011136): low affinity immunoglobulin gamma Fc region receptor II-b isoform X3 [K12560]
TGFB1 (101006627): transforming growth factor beta-1 proprotein isoform X1 [K13375]
TGFB2 (101009253): transforming growth factor beta-2 proprotein isoform X2 [K13376]
OSCAR (100137562): osteoclast-associated immunoglobulin-like receptor [K14377]
TREM2 (101024063): triggering receptor expressed on myeloid cells 2 [K14378]
ACP5 (101015108): tartrate-resistant acid phosphatase type 5 [K14379; EC 3.1.3.2]
FHL2 (101014228): four and a half LIM domains protein 2 isoform X1 [K14380]
SQSTM1 (101018581): sequestosome-1 [K14381]
NFATC2 (101002848): nuclear factor of activated T-cells, cytoplasmic 2 isoform X2 [K17332]
TMEM64 (101008531): transmembrane protein 64 [K26770]
